Organism: Aspergillus fumigatiaffinis. Proteins placed by automatic annotation (unreviewed entries).

Sub-pathway: L-homocysteine from S-adenosyl-L-homocysteine
Step 1 of 1: adenosylhomocysteinase (EC 3.13.2.1). Genes: CNMCM6805_007941 (A0A8H4M8W4)
  S-adenosyl-L-homocysteine + H2O = L-homocysteine + adenosine [RHEA:21708]

Pathway: L-homocysteine biosynthesis (amino-acid biosynthesis) in Aspergillus fumigatiaffinis.
